MapMan bin: Chromatin organisation > post-translational histone modification > PRC1 bifunctional histone ubiquitination and methylation reader complex > associated factors
Species: Zoysia japonica ssp. nagirizaki
Database: MapMan bin assignment (PLAZA 5.0)
Identifier: 12.3.6.2
Parent bin: Chromatin organisation > post-translational histone modification > PRC1 bifunctional histone ubiquitination and methylation reader complex
Child terms with annotated genes: Chromatin organisation > post-translational histone modification > PRC1 bifunctional histone ubiquitination and methylation reader complex > associated factors > methylation reader (SHL/EBS) (6); Chromatin organisation > post-translational histone modification > PRC1 bifunctional histone ubiquitination and methylation reader complex > associated factors > methylation reader (Alfin) (13); Chromatin organisation > post-translational histone modification > PRC1 bifunctional histone ubiquitination and methylation reader complex > associated factors > regulatory protein (VAL) (4)

Chromatin organisation > post-translational histone modification > PRC1 bifunctional histone ubiquitination and methylation reader complex > associated factors > methylation reader (SHL/EBS) (6):
- Zjn_sc00015.1.g01010.1.sm.mkhc
- Zjn_sc00018.1.g06530.1.sm.mkhc
- Zjn_sc00030.1.g02150.1.sm.mkhc
- Zjn_sc00039.1.g04310.1.am.mkhc
- Zjn_sc00051.1.g00860.1.sm.mkhc
- Zjn_sc00091.1.g00920.1.am.mk

Chromatin organisation > post-translational histone modification > PRC1 bifunctional histone ubiquitination and methylation reader complex > associated factors > methylation reader (Alfin) (13):
- Zjn_sc00001.1.g04010.1.am.mkhc
- Zjn_sc00005.1.g05400.1.am.mkhc
- Zjn_sc00009.1.g04080.1.sm.mkhc
- Zjn_sc00012.1.g04430.1.sm.mkhc
- Zjn_sc00013.1.g08430.1.sm.mkhc
- Zjn_sc00014.1.g08470.1.sm.mkhc
- Zjn_sc00017.1.g02910.1.sm.mkhc
- Zjn_sc00020.1.g00670.1.sm.mkhc
- Zjn_sc00024.1.g01520.1.sm.mkhc
- Zjn_sc00025.1.g02080.1.sm.mkhc
- Zjn_sc00031.1.g03920.1.am.mkhc
- Zjn_sc00034.1.g04820.1.sm.mkhc
- Zjn_sc00109.1.g00680.1.sm.mkhc

Chromatin organisation > post-translational histone modification > PRC1 bifunctional histone ubiquitination and methylation reader complex > associated factors > regulatory protein (VAL) (4):
- Zjn_sc00001.1.g06740.1.sm.mkhc
- Zjn_sc00008.1.g11040.1.sm.mkhc
- Zjn_sc00044.1.g04730.1.sm.mkhc
- Zjn_sc00001.1.g00880.1.sm.mkhc
